# Biosynthesis of various antibiotics - Streptomyces laurentii
KEGG pathway slau00998
Organism: Streptomyces laurentii (Prokaryotes > Bacteria > Actinomycetota > Streptomyces)
Genes are placed on KEGG's reference pathway by orthology. The organism may not use every step.
Class: Metabolism > Biosynthesis of other secondary metabolites

Reactions:
* 1-Deoxypentalenate => Pentalenate. 1-Deoxypentalenate + Reduced ferredoxin + Oxygen <=> Pentalenate + Oxidized ferredoxin + H2O (R10158, EC 1.14.15.11). Catalysed by pentalenic acid synthase: SLA_0051, SLA_5925.
* O-Phospho-L-serine => N-[(2S)-2-Amino-2-carboxyethyl]-L-glutamate. O-Phospho-L-serine + L-Glutamate <=> N-[(2S)-2-Amino-2-carboxyethyl]-L-glutamate + Orthophosphate (R11705, EC 2.5.1.140). Catalysed by N-(2-amino-2-carboxyethyl)-L-glutamate synthase: SLA_7468.
